Phospholipid metabolism in Yersinia ruckeri

Class: Lipid metabolism. Proteins placed by automatic annotation (unreviewed entries).

Member: acyl phosphate:glycerol-3-phosphate acyltransferase (EC 2.3.1.275). Genes: plsY (NCTC10476_02620, A0A085U3H9)
  an acyl phosphate + sn-glycerol 3-phosphate = a 1-acyl-sn-glycero-3-phosphate + phosphate [RHEA:34075]
Member: phosphate acyltransferase (EC 2.3.1.274). Genes: plsX (NCTC10476_00663, A0A380QLI2)
  a fatty acyl-[ACP] + phosphate = an acyl phosphate + holo-[ACP] [RHEA:42292]
